L-alanine degradation II (to D-lactate)

Organism: Manihot esculenta
Source: CassavaCyc enzyme list, placed on PMN pathways by enzyme name (computationally predicted pathway/genome database)

Reactions in order:
1. L-alanine + 2-oxoglutarate <=> pyruvate + L-glutamate (EC 2.6.1.2; ALANINE-AMINOTRANSFERASE-RXN)
   no enzyme is linked to this step in the database
2. L-glutamate + H2O + NAD+ => 2-oxoglutarate + ammonium + NADH + H+ (EC 1.4.1.2; GLUTAMATE-DEHYDROGENASE-RXN)
   enzyme: NAD-dependent glutamate dehydrogenase, encoded by Manes.08G144100, Manes.06G129700, Manes.14G041300, Manes.09G141500
3. pyruvate + NADH + H+ <=> (R)-lactate + NAD+ (EC 1.1.1.28; DLACTDEHYDROGNAD-RXN)
   no enzyme is linked to this step in the database
   follows step 1

Genes (4): Manes.08G144100, Manes.06G129700, Manes.14G041300, Manes.09G141500

Identifier: ALACAT2-PWY
Pathway class: L-alanine Degradation
Evidence in the reference record: computational

Summary (from the reference record of this pathway):
Summary from MetaCyc: Some anaerobic bacteria can ferment amino acids. [Clostridium] propionicum can ferment L-alanine as shown in this pathway and the associated pathway link. The amino group of L-alanine is transferred to 2-oxoglutarate, resulting in the formation of pyruvate and L-glutamate. 2-oxoglutarate is regenerated by NAD-dependent glutamate dehydrogenase, producing ammonia. pyruvate is reduced to (R)-lactate ((R)-lactate), which is subsequently reduced to propanoate. Pyruvate can also be oxidized to acetate and CO2 [PMID 6586495, 12603323, 11784332]. For information about the full pathway, see L-alanine fermentation to propanoate and acetate.
